Organism: Leptotrichia hofstadii. Proteins placed by automatic annotation (unreviewed entries).

Sub-pathway: IMP from hypoxanthine
Step 1 of 1: hypoxanthine phosphoribosyltransferase (EC 2.4.2.8). Genes: JCM16775_1220 (A0A510JJH5)
  GMP + diphosphate = guanine + 5-phospho-alpha-D-ribose 1-diphosphate [RHEA:25424]
  IMP + diphosphate = hypoxanthine + 5-phospho-alpha-D-ribose 1-diphosphate [RHEA:17973]

Pathway: IMP biosynthesis via salvage pathway (purine metabolism) in Leptotrichia hofstadii.
